L-proline biosynthesis in Deinococcus peraridilitoris DSM 19664

Class: Amino-acid biosynthesis. Proteins placed by automatic annotation (unreviewed entries).

Sub-pathway: L-glutamate 5-semialdehyde from L-glutamate
Step 1 of 2: glutamate 5-kinase (EC 2.7.2.11). Genes: proB (Deipe_3026, L0A3Q0)
  L-glutamate + ATP = L-glutamyl 5-phosphate + ADP [RHEA:14877]
Step 2 of 2: glutamate-5-semialdehyde dehydrogenase (EC 1.2.1.41). Genes: proA (Deipe_3027, L0A5L8)
  L-glutamate 5-semialdehyde + phosphate + NADP(+) = L-glutamyl 5-phosphate + NADPH + H(+) [RHEA:19541]

Sub-pathway: L-proline from L-glutamate 5-semialdehyde
Step 1 of 1: pyrroline-5-carboxylate reductase (EC 1.5.1.2). Genes: proC (Deipe_3444, L0A6R1)
  L-proline + NAD(+) = (S)-1-pyrroline-5-carboxylate + NADH + 2 H(+) [RHEA:14105]
  L-proline + NADP(+) = (S)-1-pyrroline-5-carboxylate + NADPH + 2 H(+) [RHEA:14109]
